Protein homeostasis > protein repair
Lotus japonicus, MapMan bin assignment (MapMan store resource 543)

Identifier: 19.6
Parent bin: Protein homeostasis
Child terms with annotated genes: Protein homeostasis > protein repair > protein-L-isoaspartate methyltransferase (2)

Protein homeostasis > protein repair > protein-L-isoaspartate methyltransferase (2):
- lotjagi4g1v0226600
- lotjagi1g1v0229100
